Organism: Donacobius atricapilla. Proteins placed by automatic annotation (unreviewed entries).

Member: succinate-semialdehyde dehydrogenase (NAD(+)) (EC 1.2.1.24); succinate-semialdehyde dehydrogenase [NAD(P)(+)] (EC 1.2.1.16). Genes: Aldh5a1 (DONATR_R12804, A0A851JRH5)
  succinate semialdehyde + NAD(+) + H2O = succinate + NADH + 2 H(+) [RHEA:13217]

Pathway: 4-aminobutanoate degradation (amino-acid degradation) in Donacobius atricapilla.
